Organism: Lactococcus lactis subsp. lactis Il1403. Proteins placed by automatic annotation (unreviewed entries).

Sub-pathway: IMP from hypoxanthine
Step 1 of 1: hypoxanthine phosphoribosyltransferase (EC 2.4.2.8). Genes: hprT (L160442, Q9CFF9)
  IMP + diphosphate = hypoxanthine + 5-phospho-alpha-D-ribose 1-diphosphate [RHEA:17973]
  GMP + diphosphate = guanine + 5-phospho-alpha-D-ribose 1-diphosphate [RHEA:25424]

Pathway: IMP biosynthesis via salvage pathway (purine metabolism) in Lactococcus lactis subsp. lactis Il1403.
